A KEGG organism pathway
Organism: Pseudomonas chlororaphis PA23 (Prokaryotes > Bacteria > other Gammaproteobacteria > Pseudomonas)
Genes are placed on KEGG's reference pathway by orthology. The organism may not use every step.

Genes:
* rpoB (EY04_28800): DNA-directed RNA polymerase subunit beta [K03043; EC 2.7.7.6]
* EY04_28795: DNA-directed RNA polymerase subunit beta' [K03046; EC 2.7.7.6]
* EY04_28645: DNA-directed RNA polymerase subunit alpha [K03040; EC 2.7.7.6]
* EY04_30315: DNA-directed RNA polymerase subunit omega [K03060; EC 2.7.7.6]

Name of this pathway: RNA polymerase - Pseudomonas chlororaphis PA23
KEGG pathway pch03020
Class: Genetic Information Processing > Transcription
